Organism: Rhizobium aethiopicum. Proteins placed by automatic annotation (unreviewed entries).

Sub-pathway: 2-oxobutanoate from L-threonine
Step 1 of 1: threonine ammonia-lyase (EC 4.3.1.19). Genes: ilvA (GGD53_000109, A0A7W6Q634)
  L-threonine = 2-oxobutanoate + NH4(+) [RHEA:22108]

Sub-pathway: 2-oxobutanoate from pyruvate
Step 1 of 3: (R)-citramalate synthase (EC 2.3.3.21). Genes: GGD53_000517 (A0A7W6MCU9)
  pyruvate + acetyl-CoA + H2O = (3R)-citramalate + CoA + H(+) [RHEA:19045]

Sub-pathway: L-isoleucine from 2-oxobutanoate
Step 1 of 4: acetolactate synthase (EC 2.2.1.6). Genes: GGD53_005732 (A0A7W6VSG0), GGD53_005733 (A0A7W6VSI0)
  2 pyruvate + H(+) = (2S)-2-acetolactate + CO2 [RHEA:25249]
Step 2 of 4: ketol-acid reductoisomerase (NADP(+)) (EC 1.1.1.86); ketol-acid reductoisomerase [NAD(P)(+)] (EC 1.1.1.383). Genes: ilvC (GGD53_005873, A0A7W6QDP9)
  (2R)-2,3-dihydroxy-3-methylbutanoate + NADP(+) = (2S)-2-acetolactate + NADPH + H(+) [RHEA:22068]
  (2R,3R)-2,3-dihydroxy-3-methylpentanoate + NADP(+) = (S)-2-ethyl-2-hydroxy-3-oxobutanoate + NADPH + H(+) [RHEA:13493]
Step 3 of 4: dihydroxy-acid dehydratase (EC 4.2.1.9). Genes: ilvD (GGD53_000224, A0A7W6MDE2)
  (2R,3R)-2,3-dihydroxy-3-methylpentanoate = (S)-3-methyl-2-oxopentanoate + H2O [RHEA:27694]
  (2R)-2,3-dihydroxy-3-methylbutanoate = 3-methyl-2-oxobutanoate + H2O [RHEA:24809]
Step 4 of 4: branched-chain-amino-acid transaminase (EC 2.6.1.42). Genes: GGD53_005858 (A0A7W6QDN9)
  L-leucine + 2-oxoglutarate = 4-methyl-2-oxopentanoate + L-glutamate [RHEA:18321]
  L-isoleucine + 2-oxoglutarate = (S)-3-methyl-2-oxopentanoate + L-glutamate [RHEA:24801]
  L-valine + 2-oxoglutarate = 3-methyl-2-oxobutanoate + L-glutamate [RHEA:24813]

Pathway: L-isoleucine biosynthesis (amino-acid biosynthesis) in Rhizobium aethiopicum.
